# altered Notch signaling pathway involving the macromolecules modifying the main players

Organism: Pan paniscus
Source: Rat Genome Database Pathway Ontology annotations
Evidence codes: ISO sequence orthology

An altered Notch signaling pathway due to mutation(s) in the enzymes, macromolecules that act upon the main players. They include proteases, elements of the proteo- and glucosaminoglycan metabolic pathways, ubiquitin ligases, other proteins that modulate availability, sensitivity, endocytosis of ligands/receptors.

Genes annotated directly (2):
- PSEN2 (presenilin 2): ISO PMID:16474849
- NUMB (NUMB endocytic adaptor protein): ISO PMID:15492044

Identifier: PW:0000341
Parent terms: is a altered Notch signaling pathway
